Protoheme biosynthesis in Nocardioides ginsengisegetis

Class: Porphyrin-containing compound metabolism. Proteins placed by automatic annotation (unreviewed entries).

Member: coproporphyrinogen III oxidase (coproporphyrin-forming) (EC 1.3.3.15). Genes: FB382_002980 (A0A7W3PAP4)
  coproporphyrinogen III + 3 O2 = coproporphyrin III + 3 H2O2 [RHEA:43436]
Member: coproporphyrin ferrochelatase (EC 4.99.1.9). Genes: cpfC (FB382_002077, A0A7W3P9T4)
  Fe-coproporphyrin III + 2 H(+) = coproporphyrin III + Fe(2+) [RHEA:49572]
